S-adenosyl-L-methionine biosynthesis in Aliiroseovarius pelagivivens

Class: Amino-acid biosynthesis. Proteins placed by automatic annotation (unreviewed entries).

Sub-pathway: S-adenosyl-L-methionine from L-methionine
Step 1 of 1: methionine adenosyltransferase (EC 2.5.1.6). Genes: metK (ALP8811_00235, A0A2R8AGV7)
  L-methionine + ATP + H2O = S-adenosyl-L-methionine + phosphate + diphosphate [RHEA:21080]
